Lysine biosynthesis - Methanococcus vannielii
KEGG pathway mvn00300
Organism: Methanococcus vannielii (Prokaryotes > Archaea > Methanobacteriota > Methanococcus)
Derived from the reference map by orthology, which does not show that the pathway is active here.
Class: Metabolism > Amino acid metabolism

[Lysine biosynthesis, DAP aminotransferase pathway, aspartate => lysine (module M00527, complete in this genome)]
Step 1: L-Aspartate => 4-Phospho-L-aspartate. ATP + L-Aspartate <=> ADP + 4-Phospho-L-aspartate (R00480, EC 2.7.2.4). Catalysed by aspartate kinase: Mevan_0346.
Step 2: 4-Phospho-L-aspartate => L-Aspartate 4-semialdehyde. L-Aspartate 4-semialdehyde + Orthophosphate + NADP+ <=> 4-Phospho-L-aspartate + NADPH + H+ (R02291, EC 1.2.1.11). Catalysed by aspartate-semialdehyde dehydrogenase: Mevan_0702.
Step 3: L-Aspartate 4-semialdehyde => (2S,4S)-4-Hydroxy-2,3,4,5-tetrahydrodipicolinate. L-Aspartate 4-semialdehyde + Pyruvate <=> (2S,4S)-4-Hydroxy-2,3,4,5-tetrahydrodipicolinate + H2O (R10147, EC 4.3.3.7). Catalysed by 4-hydroxy-tetrahydrodipicolinate synthase: Mevan_1449.
Step 4: (2S,4S)-4-Hydroxy-2,3,4,5-tetrahydrodipicolinate => 2,3,4,5-Tetrahydrodipicolinate. 2,3,4,5-Tetrahydrodipicolinate + NAD+ + H2O <=> (2S,4S)-4-Hydroxy-2,3,4,5-tetrahydrodipicolinate + NADH + H+ (R04198, EC 1.17.1.8). Catalysed by 4-hydroxy-tetrahydrodipicolinate reductase: Mevan_0216. Alternatively: 2,3,4,5-Tetrahydrodipicolinate + NADP+ + H2O <=> (2S,4S)-4-Hydroxy-2,3,4,5-tetrahydrodipicolinate + NADPH + H+ (R04199, EC 1.17.1.8). Catalysed by 4-hydroxy-tetrahydrodipicolinate reductase: Mevan_0216.
Step 5: 2,3,4,5-Tetrahydrodipicolinate <=> LL-2,6-Diaminoheptanedioate. LL-2,6-Diaminoheptanedioate + 2-Oxoglutarate <=> 2,3,4,5-Tetrahydrodipicolinate + L-Glutamate + H2O (R07613, EC 2.6.1.83). Catalysed by LL-diaminopimelate aminotransferase: Mevan_0840.
Step 6: LL-2,6-Diaminoheptanedioate <=> meso-2,6-Diaminoheptanedioate (R02735, EC 5.1.1.7). Catalysed by diaminopimelate epimerase: Mevan_0004.
Step 7: meso-2,6-Diaminoheptanedioate => L-Lysine. meso-2,6-Diaminoheptanedioate <=> L-Lysine + CO2 (R00451, EC 4.1.1.20). Catalysed by diaminopimelate decarboxylase: Mevan_0409, Mevan_0515.

[Lysine biosynthesis, succinyl-DAP pathway, aspartate => lysine (module M00016, partly present)]
Step 1: L-Aspartate => 4-Phospho-L-aspartate. Reaction R00480 (Mevan_0346), as in step 1 of module M00527.
Step 2: 4-Phospho-L-aspartate => L-Aspartate 4-semialdehyde. Reaction R02291 (Mevan_0702), as in step 2 of module M00527.
Step 3: L-Aspartate 4-semialdehyde => (2S,4S)-4-Hydroxy-2,3,4,5-tetrahydrodipicolinate. Reaction R10147 (Mevan_1449), as in step 3 of module M00527.
Step 4: (2S,4S)-4-Hydroxy-2,3,4,5-tetrahydrodipicolinate => 2,3,4,5-Tetrahydrodipicolinate. Reaction R04198 (Mevan_0216), as in step 4 of module M00527. Alternatively: Reaction R04199 (Mevan_0216), as in step 4 of module M00527.
Step 5: 2,3,4,5-Tetrahydrodipicolinate => N-Succinyl-2-L-amino-6-oxoheptanedioate. Reaction R04365. No gene is listed for this step.
Step 6: N-Succinyl-2-L-amino-6-oxoheptanedioate <=> N-Succinyl-LL-2,6-diaminoheptanedioate. N-Succinyl-LL-2,6-diaminoheptanedioate + 2-Oxoglutarate <=> N-Succinyl-2-L-amino-6-oxoheptanedioate + L-Glutamate (R04475, EC 2.6.1.17). Catalysed by acetylornithine/N-succinyldiaminopimelate aminotransferase: Mevan_0426.
Step 7: N-Succinyl-LL-2,6-diaminoheptanedioate => LL-2,6-Diaminoheptanedioate. N-Succinyl-LL-2,6-diaminoheptanedioate + H2O <=> Succinate + LL-2,6-Diaminoheptanedioate (R02734, EC 3.5.1.18). Catalysed by succinyl-diaminopimelate desuccinylase: Mevan_0709.
Step 8: LL-2,6-Diaminoheptanedioate <=> meso-2,6-Diaminoheptanedioate. Reaction R02735 (Mevan_0004), as in step 6 of module M00527.
Step 9: meso-2,6-Diaminoheptanedioate => L-Lysine. Reaction R00451 (Mevan_0409, Mevan_0515), as in step 7 of module M00527.

[Further reactions]
* 2-Oxoglutarate + Acetyl-CoA => (R)-2-Hydroxybutane-1,2,4-tricarboxylate. Acetyl-CoA + H2O + 2-Oxoglutarate <=> (R)-2-Hydroxybutane-1,2,4-tricarboxylate + CoA (R00271, EC 2.3.3.14). Catalysed by methanogen homocitrate synthase: Mevan_1158.
* (R)-2-Hydroxybutane-1,2,4-tricarboxylate <=> (Z)-But-1-ene-1,2,4-tricarboxylate. (R)-2-Hydroxybutane-1,2,4-tricarboxylate <=> (Z)-But-1-ene-1,2,4-tricarboxylate + H2O (R03444, EC 4.2.1.114). Catalysed by methanogen homoaconitase large subunit: Mevan_0789; methanogen homoaconitase small subunit: Mevan_1368.
* (Z)-But-1-ene-1,2,4-tricarboxylate <=> Homoisocitrate. Homoisocitrate <=> (Z)-But-1-ene-1,2,4-tricarboxylate + H2O (R04371, EC 4.2.1.114). Catalysed by methanogen homoaconitase large subunit: Mevan_0789; methanogen homoaconitase small subunit: Mevan_1368.
* Homoisocitrate <=> 2-Oxoadipate. Homoisocitrate + NAD+ <=> 2-Oxoadipate + CO2 + NADH + H+ (R01934, EC 1.1.1.87). Catalysed by methanogen homoisocitrate dehydrogenase: Mevan_0040.
* 2-Oxoadipate <=> L-2-Aminoadipate. L-2-Aminoadipate + 2-Oxoglutarate <=> 2-Oxoadipate + L-Glutamate (R01939, EC 2.6.1.39). Catalysed by 2-aminoadipate transaminase: Mevan_1108.
* L-2-Amino-6-oxoheptanedioate <=> meso-2,6-Diaminoheptanedioate. meso-2,6-Diaminoheptanedioate + NADP+ + H2O <=> L-2-Amino-6-oxoheptanedioate + Ammonia + NADPH + H+ (R02755, EC 1.4.1.16). Catalysed by diaminopimelate dehydrogenase: Mevan_0344.
* L-Homoserine <=> L-Aspartate 4-semialdehyde. L-Homoserine + NAD+ <=> L-Aspartate 4-semialdehyde + NADH + H+ (R01773, EC 1.1.1.3). Catalysed by homoserine dehydrogenase: Mevan_1004.
* L-Homoserine <=> L-Aspartate 4-semialdehyde. L-Homoserine + NADP+ <=> L-Aspartate 4-semialdehyde + NADPH + H+ (R01775, EC 1.1.1.3). Catalysed by homoserine dehydrogenase: Mevan_1004.

[Modules complete in this genome]
* Lysine biosynthesis, DAP dehydrogenase pathway, aspartate => lysine (M00526)
* Lysine biosynthesis, DAP aminotransferase pathway, aspartate => lysine (M00527)
* 2-Oxocarboxylic acid chain extension, 2-oxoglutarate => 2-oxoadipate => 2-oxopimelate => 2-oxosuberate (M00608)
